Organism: Tianweitania sediminis. Proteins placed by automatic annotation (unreviewed entries).

Sub-pathway: 5-phospho-alpha-D-ribose 1-diphosphate from D-ribose 5-phosphate (route I)
Step 1 of 1: ribose-phosphate diphosphokinase (EC 2.7.6.1). Genes: prs (J5Y06_11865, A0A8J7R211)
  D-ribose 5-phosphate + ATP = 5-phospho-alpha-D-ribose 1-diphosphate + AMP + H(+) [RHEA:15609]

Not placed at a step:
Member: phosphopentomutase (EC 5.4.2.7). Genes: deoB (J5Y06_18060, A0A8J7R0X6)
  alpha-D-ribose 1-phosphate = D-ribose 5-phosphate [RHEA:18793]
  2-deoxy-alpha-D-ribose 1-phosphate = 2-deoxy-D-ribose 5-phosphate [RHEA:27658]

Pathway: 5-phospho-alpha-D-ribose 1-diphosphate biosynthesis (metabolic intermediate biosynthesis) in Tianweitania sediminis.
